A KEGG organism pathway
Organism: Blastomonas sp. RAC04 (Prokaryotes > Bacteria > Alphaproteobacteria > Blastomonas)
Projected from a reference pathway through KEGG orthologs, so not all of it need apply to this organism.

[Reactions]
- Benzyl alcohol => Benzaldehyde. Benzyl alcohol + NAD+ <=> Benzaldehyde + NADH + H+ (R01763, EC 1.1.1.90). Catalysed by aryl-alcohol dehydrogenase: xylB (BSY18_3954).
- 4-Methylcatechol => 3-Methyl-cis,cis-hexadienedioate. 4-Methylcatechol + Oxygen <=> 3-Methyl-cis,cis-hexadienedioate (R05299, EC 1.13.11.1). Catalysed by catechol 1,2-dioxygenase: BSY18_3984.
- 3-Methyl-cis,cis-hexadienedioate => 4-Methylmuconolactone. 4-Methylmuconolactone <=> 3-Methyl-cis,cis-hexadienedioate (R05300, EC 5.5.1.1). Catalysed by muconate cycloisomerase: BSY18_3986.
- 3-Methyl-cis,cis-hexadienedioate <=> 3-Methylmuconolactone (R09229, EC 5.5.1.1). Catalysed by muconate cycloisomerase: BSY18_3986.
- 3-Chloro-2-methyldienelactone => 3-Chloro-2-methylmaleylacetate. 3-Chloro-2-methyldienelactone + H2O <=> 3-Chloro-2-methylmaleylacetate (R09220, EC 3.1.1.45). Catalysed by carboxymethylenebutenolidase: BSY18_2980.
- 2-Chloro-5-methyl-cis-dienelactone => 2-Chloro-5-methylmaleylacetate. 2-Chloro-5-methyl-cis-dienelactone + H2O <=> 2-Chloro-5-methylmaleylacetate (R09222, EC 3.1.1.45). Catalysed by carboxymethylenebutenolidase: BSY18_2980.
- 4-Hydroxyisophthalate => 3,4-Dihydroxybenzoate. 4-Hydroxyisophthalate + Oxygen + NADH + H+ <=> 3,4-Dihydroxybenzoate + H2O + NAD+ + CO2 (R11197, EC 1.14.13.-). Catalysed by 4-hydroxyisophthalate hydroxylase: BSY18_3477.
- 4-Hydroxyisophthalate => 3,4-Dihydroxybenzoate. 4-Hydroxyisophthalate + Oxygen + NADPH + H+ <=> 3,4-Dihydroxybenzoate + H2O + NADP+ + CO2 (R11198, EC 1.14.13.-). Catalysed by 4-hydroxyisophthalate hydroxylase: BSY18_3477.

The pathway described above: Toluene degradation - Blastomonas sp. RAC04
KEGG pathway blas00623
Class: Metabolism > Xenobiotics biodegradation and metabolism
